One subsystem of EMBL GEMs Hydrogenibacillus schlegelii MA 48, a genome-scale metabolic model of Hydrogenibacillus schlegelii MA 48: 3 reactions and 5 genes.
The model file names no subsystems; reactions are grouped by the subsystem or pathway that their identifiers have in BiGG, VMH, KEGG or MetaCyc, so a group may be only a fragment of its pathway.

1. Glycolate oxidase, EC 1.1.3.15
   Glycolate + O2 → Glyoxylate + Hydrogen peroxide  (cytosol)
   Genes: WP_066199638.1 and WP_082718457.1 and WP_082910469.1

2. Glyoxylate oxidase
   Glyoxylate + H2O + NAD+ → 2 H+ + NADH + Oxalate  (cytosol)
   Genes: WP_066198283.1

3. Serine-glyoxilate aminotransferase, EC 2.6.1.45
   Glyoxylate + L-Serine ⇌ Glycine + Hydroxypyruvate  (cytosol)
   Genes: WP_066202066.1

Subsystem: Glyoxylate and dicarboxylate metabolism